A KEGG organism pathway
Organism: Kosakonia radicincitans (Prokaryotes > Bacteria > Enterobacteria > Kosakonia)
Genes are placed on KEGG's reference pathway by orthology. The organism may not use every step.

Reaction sequence 1 (genes listed for only part of it):
(1) GTP => Formamidopyrimidine nucleoside triphosphate. GTP + H2O <=> Formamidopyrimidine nucleoside triphosphate (R00428, EC 3.5.4.16). Catalysed by GTP cyclohydrolase IA: folE (A3780_15515).
(2) Formamidopyrimidine nucleoside triphosphate => 2,5-Diaminopyrimidine nucleoside triphosphate. Formamidopyrimidine nucleoside triphosphate + H2O <=> 2,5-Diaminopyrimidine nucleoside triphosphate + Formate (R05046, EC 3.5.4.16). Catalysed by GTP cyclohydrolase IA: folE.
(3) 2,5-Diaminopyrimidine nucleoside triphosphate <=> 2,5-Diamino-6-(5'-triphosphoryl-3',4'-trihydroxy-2'-oxopentyl)-amino-4-oxopyrimidine (R05048, EC 3.5.4.16). Catalysed by GTP cyclohydrolase IA: folE.
(4) 2,5-Diamino-6-(5'-triphosphoryl-3',4'-trihydroxy-2'-oxopentyl)-amino-4-oxopyrimidine => 7,8-Dihydroneopterin 3'-triphosphate. 7,8-Dihydroneopterin 3'-triphosphate + H2O <=> 2,5-Diamino-6-(5'-triphosphoryl-3',4'-trihydroxy-2'-oxopentyl)-amino-4-oxopyrimidine (R04639, EC 3.5.4.16). Catalysed by GTP cyclohydrolase IA: folE.
(5) 7,8-Dihydroneopterin 3'-triphosphate => Dihydroneopterin phosphate. 7,8-Dihydroneopterin 3'-triphosphate + H2O <=> Dihydroneopterin phosphate + Diphosphate (R04638, EC 3.6.1.67). Catalysed by dihydroneopterin triphosphate diphosphatase: nudB (A3780_13830).
(6) Dihydroneopterin phosphate => 7,8-Dihydroneopterin. Reaction R04621. No gene is listed for this step.
- Alternative to steps 5-6: 7,8-Dihydroneopterin 3'-triphosphate => 7,8-Dihydroneopterin. 7,8-Dihydroneopterin 3'-triphosphate + 3 H2O <=> 7,8-Dihydroneopterin + 3 Orthophosphate (R04620, EC 3.1.3.1). Catalysed by alkaline phosphatase: A3780_04200.
(7) 7,8-Dihydroneopterin => 6-(Hydroxymethyl)-7,8-dihydropterin. 7,8-Dihydroneopterin <=> Glycolaldehyde + 6-(Hydroxymethyl)-7,8-dihydropterin (R03504, EC 4.1.2.25). Catalysed by 7,8-dihydroneopterin aldolase/epimerase/oxygenase: folB (A3780_21360).
(8) 6-(Hydroxymethyl)-7,8-dihydropterin => 6-Hydroxymethyl-7,8-dihydropterin diphosphate. ATP + 6-(Hydroxymethyl)-7,8-dihydropterin <=> AMP + 6-Hydroxymethyl-7,8-dihydropterin diphosphate (R03503, EC 2.7.6.3). Catalysed by 2-amino-4-hydroxy-6-hydroxymethyldihydropteridine diphosphokinase: A3780_02935.
(9) From the product of step 7: 6-(Hydroxymethyl)-7,8-dihydropterin => Dihydropteroate. 6-(Hydroxymethyl)-7,8-dihydropterin + 4-Aminobenzoate <=> Dihydropteroate + H2O (R03066, EC 2.5.1.15). Catalysed by dihydropteroate synthase: folP (A3780_22030).
(10) From the product of step 8: 6-Hydroxymethyl-7,8-dihydropterin diphosphate => Dihydropteroate. 6-Hydroxymethyl-7,8-dihydropterin diphosphate + 4-Aminobenzoate <=> Diphosphate + Dihydropteroate (R03067, EC 2.5.1.15). Catalysed by dihydropteroate synthase: folP.
(11) Dihydropteroate => Dihydrofolate. ATP + Dihydropteroate + L-Glutamate <=> ADP + Orthophosphate + Dihydrofolate (R02237, EC 6.3.2.12, 6.3.2.17). Catalysed by dihydrofolate synthase / folylpolyglutamate synthase: A3780_16065.
(12) Dihydrofolate <=> Tetrahydrofolate. Tetrahydrofolate + NAD+ <=> Dihydrofolate + NADH + H+ (R00936, EC 1.5.1.3). Catalysed by dihydrofolate reductase: folA (A3780_02525). Alternatively: Tetrahydrofolate + NADP+ <=> Dihydrofolate + NADPH + H+ (R00939, EC 1.5.1.3). Catalysed by dihydrofolate reductase: folA.

Reaction sequence 2:
(1) GTP => Formamidopyrimidine nucleoside triphosphate. Reaction R00428 (folE), as in step 1 of reaction sequence 1.
(2) Formamidopyrimidine nucleoside triphosphate => 2,5-Diaminopyrimidine nucleoside triphosphate. Reaction R05046 (folE), as in step 2 of reaction sequence 1.
(3) 2,5-Diaminopyrimidine nucleoside triphosphate => 2,5-Diamino-6-(5'-triphosphoryl-3',4'-trihydroxy-2'-oxopentyl)-amino-4-oxopyrimidine. Reaction R05048 (folE), as in step 3 of reaction sequence 1.
(4) 2,5-Diamino-6-(5'-triphosphoryl-3',4'-trihydroxy-2'-oxopentyl)-amino-4-oxopyrimidine => 7,8-Dihydroneopterin 3'-triphosphate. Reaction R04639 (folE), as in step 4 of reaction sequence 1.
(5) 7,8-Dihydroneopterin 3'-triphosphate => 6-Carboxy-5,6,7,8-tetrahydropterin. 7,8-Dihydroneopterin 3'-triphosphate + H2O <=> 6-Carboxy-5,6,7,8-tetrahydropterin + Acetaldehyde + Triphosphate (R09959, EC 4.1.2.50). Catalysed by 6-pyruvoyltetrahydropterin/6-carboxytetrahydropterin synthase: A3780_03425.
(6) 6-Carboxy-5,6,7,8-tetrahydropterin => 7-Carboxy-7-carbaguanine. 6-Carboxy-5,6,7,8-tetrahydropterin <=> 7-Carboxy-7-carbaguanine + Ammonia (R10002, EC 4.3.99.3). Catalysed by 7-carboxy-7-deazaguanine synthase: A3780_03420.
(7) 7-Carboxy-7-carbaguanine => 7-Cyano-7-carbaguanine. 2 ATP + Ammonia + 7-Carboxy-7-carbaguanine <=> 2 AMP + 2 Diphosphate + 7-Cyano-7-carbaguanine (R09978, EC 6.3.4.20). Catalysed by 7-cyano-7-deazaguanine synthase: A3780_04610.
(8) 7-Cyano-7-carbaguanine => 7-Aminomethyl-7-carbaguanine. 7-Aminomethyl-7-carbaguanine + 2 NADP+ <=> 7-Cyano-7-carbaguanine + 2 NADPH + 2 H+ (R07605, EC 1.7.1.13). Catalysed by 7-cyano-7-deazaguanine reductase: queF (A3780_03340).

Reaction sequence 3:
(1) GTP => (8S)-3',8-Cyclo-7,8-dihydroguanosine 5'-triphosphate. GTP + S-Adenosyl-L-methionine + Reduced acceptor <=> (8S)-3',8-Cyclo-7,8-dihydroguanosine 5'-triphosphate + 5'-Deoxyadenosine + L-Methionine + Acceptor (R09394, EC 4.1.99.22). Catalysed by GTP 3',8-cyclase: moaA (A3780_06970).
(2) (8S)-3',8-Cyclo-7,8-dihydroguanosine 5'-triphosphate => Precursor Z. (8S)-3',8-Cyclo-7,8-dihydroguanosine 5'-triphosphate + H2O <=> Precursor Z + Diphosphate (R11372, EC 4.6.1.17). Catalysed by cyclic pyranopterin monophosphate synthase: moaC (A3780_06980).
(3) Precursor Z => Molybdopterin. Precursor Z + 2 Thiocarboxy-[sulfur-carrier protein] <=> Molybdopterin + 2 Sulfur-carrier protein (R09395, EC 2.8.1.12). Catalysed by molybdopterin synthase catalytic subunit: moaE (A3780_06990).
(4) Molybdopterin => Adenylated molybdopterin. ATP + Molybdopterin <=> Diphosphate + Adenylated molybdopterin (R09726, EC 2.7.7.75). Catalysed by molybdopterin adenylyltransferase: A3780_06975; molybdopterin adenylyltransferase: mogA (A3780_02390).
(5) Adenylated molybdopterin => Molybdoenzyme molybdenum cofactor. Adenylated molybdopterin + Molybdate <=> Molybdoenzyme molybdenum cofactor + AMP + H2O (R09735, EC 2.10.1.1). Catalysed by molybdopterin molybdotransferase: A3780_07250.

Further reactions:
- GTP => 2,5-Diamino-6-(5-phospho-D-ribosylamino)pyrimidin-4(3H)-one. GTP + 4 H2O <=> Formate + 2,5-Diamino-6-(5-phospho-D-ribosylamino)pyrimidin-4(3H)-one + 2 Orthophosphate (R00425, EC 3.5.4.25). Catalysed by GTP cyclohydrolase II: ribA (A3780_12200).
- 7,8-Dihydroneopterin 3'-triphosphate => 6-Pyruvoyltetrahydropterin. 7,8-Dihydroneopterin 3'-triphosphate <=> 6-Pyruvoyltetrahydropterin + Triphosphate (R04286, EC 4.2.3.12). Catalysed by 6-pyruvoyltetrahydropterin/6-carboxytetrahydropterin synthase: A3780_03425.
- 7,8-Dihydroneopterin => 7,8-Dihydroxanthopterin. 7,8-Dihydroneopterin + Oxygen <=> 7,8-Dihydroxanthopterin + Formate + Glycolaldehyde (R11037, EC 1.13.11.81). Catalysed by 7,8-dihydroneopterin aldolase/epimerase/oxygenase: folB.
- 7,8-Dihydroneopterin <=> 7,8-Dihydromonapterin (R11073, EC 5.1.99.8). Catalysed by 7,8-dihydroneopterin aldolase/epimerase/oxygenase: folB.
- Dihydrofolate <=> Folate. Dihydrofolate + NAD+ <=> Folate + NADH + H+ (R02235, EC 1.5.1.3). Catalysed by dihydrofolate reductase: folA.
- Folate => Tetrahydrofolate. Tetrahydrofolate + 2 NAD+ <=> Folate + 2 NADH + 2 H+ (R00937, EC 1.5.1.3). Catalysed by dihydrofolate reductase: folA.
- Tetrahydrofolate <=> THF-L-glutamate. ATP + Tetrahydrofolate + L-Glutamate <=> ADP + Orthophosphate + THF-L-glutamate (R00942, EC 6.3.2.17). Catalysed by dihydrofolate synthase / folylpolyglutamate synthase: A3780_16065.
- Folate => Tetrahydrofolate. Tetrahydrofolate + 2 NADP+ <=> Folate + 2 NADPH + 2 H+ (R00940, EC 1.5.1.3). Catalysed by dihydrofolate reductase: folA.
- Dihydrofolate <=> Folate. Dihydrofolate + NADP+ <=> Folate + NADPH + H+ (R02236, EC 1.5.1.3). Catalysed by dihydrofolate reductase: folA.
- 7,8-Dihydrobiopterin => Tetrahydrobiopterin. Tetrahydrobiopterin + NADP+ <=> 7,8-Dihydrobiopterin + NADPH + H+ (R11765, EC 1.5.1.3). Catalysed by dihydrofolate reductase: folA.
- Molybdoenzyme molybdenum cofactor => Guanylyl molybdenum cofactor. Molybdoenzyme molybdenum cofactor + GTP <=> Guanylyl molybdenum cofactor + Diphosphate (R11581, EC 2.7.7.77). Catalysed by molybdenum cofactor guanylyltransferase: mobA (A3780_24915).
- Chorismate => 4-Amino-4-deoxychorismate. Chorismate + L-Glutamine <=> 4-Amino-4-deoxychorismate + L-Glutamate (R01716, EC 2.6.1.85). Catalysed by para-aminobenzoate synthetase component II: A3780_22865; para-aminobenzoate synthetase component I: pabB (A3780_13515).
- 4-Amino-4-deoxychorismate => 4-Aminobenzoate. 4-Amino-4-deoxychorismate <=> 4-Aminobenzoate + Pyruvate (R05553, EC 4.1.3.38). Catalysed by 4-amino-4-deoxychorismate lyase: A3780_08810.
- THF-polyglutamate <=> THF-polyglutamate. ATP + THF-polyglutamate(n) + L-Glutamate <=> ADP + Orthophosphate + THF-polyglutamate(n+1) (R04241, EC 6.3.2.17). Catalysed by dihydrofolate synthase / folylpolyglutamate synthase: A3780_16065.

Name of this pathway: Folate biosynthesis - Kosakonia radicincitans
KEGG pathway krd00790
Class: Metabolism > Metabolism of cofactors and vitamins

Modules complete in this genome:
- Tetrahydrofolate biosynthesis, GTP => THF (M00126)
- Molybdenum cofactor biosynthesis, GTP => molybdenum cofactor (M00880)
- PreQ1 biosynthesis, GTP => 7-Aminomethyl-7-deazaguanine (M00988)
